L-leucine degradation in Puma concolor

Class: Amino-acid degradation. Proteins placed by automatic annotation (unreviewed entries).

Sub-pathway: (S)-3-hydroxy-3-methylglutaryl-CoA from 3-isovaleryl-CoA
Step 1 of 3: isovaleryl-CoA dehydrogenase (EC 1.3.8.4); short-chain acyl-CoA dehydrogenase (EC 1.3.8.1). Genes: IVD (A0A6P6HGM8)
  3-methylbutanoyl-CoA + oxidized [electron-transfer flavoprotein] + H(+) = 3-methylbut-2-enoyl-CoA + reduced [electron-transfer flavoprotein] [RHEA:12276]
  hexanoyl-CoA + oxidized [electron-transfer flavoprotein] + H(+) = (2E)-hexenoyl-CoA + reduced [electron-transfer flavoprotein] [RHEA:43464]
  butanoyl-CoA + oxidized [electron-transfer flavoprotein] + H(+) = (2E)-butenoyl-CoA + reduced [electron-transfer flavoprotein] [RHEA:24004]
  pentanoyl-CoA + oxidized [electron-transfer flavoprotein] + H(+) = (2E)-pentenoyl-CoA + reduced [electron-transfer flavoprotein] [RHEA:43456]
Step 2 of 3: methylcrotonoyl-CoA carboxylase (EC 6.4.1.4). Genes: LOC112858417 (A0A6P6HP90), MCCC2 (A0A6P6HWS9)
  3-methylbut-2-enoyl-CoA + hydrogencarbonate + ATP = 3-methyl-(2E)-glutaconyl-CoA + ADP + phosphate + H(+) [RHEA:13589]
